Organism: Arabidopsis thaliana

Ligands in cell-cell communication lists:
AT1G24140: listed by PlantPhoneDB; from orthologs
AT1G59970: listed by PlantPhoneDB; from orthologs
MMP: listed by PlantPhoneDB; from orthologs

Receptor: RKL1
Protein name: Probable inactive receptor kinase At1g48480